1,6-anhydro-N-acetylmuramate degradation in Mucilaginibacter conchicola

Class: Amino-sugar metabolism. Proteins placed by automatic annotation (unreviewed entries).

Member: anhydro-N-acetylmuramic acid kinase (EC 2.7.1.170). Genes: anmK (D0C36_13515, A0A372NU68)
  1,6-anhydro-N-acetyl-beta-muramate + ATP + H2O = N-acetyl-D-muramate 6-phosphate + ADP + H(+) [RHEA:24952]
